AMP biosynthesis via salvage pathway in Hyaloscypha variabilis F

Class: Purine metabolism. Proteins placed by automatic annotation (unreviewed entries).

Sub-pathway: AMP from adenine
Step 1 of 1: adenine phosphoribosyltransferase (EC 2.4.2.7). Genes: L207DRAFT_514062 (A0A2J6RHZ3)
  AMP + diphosphate = 5-phospho-alpha-D-ribose 1-diphosphate + adenine [RHEA:16609]

Sub-pathway: AMP from adenosine
Step 1 of 1: adenosine kinase (EC 2.7.1.20). Genes: L207DRAFT_422798 (A0A2J6RY56)
  adenosine + ATP = AMP + ADP + H(+) [RHEA:20824]
